Signalling to ERK5

Organism: Dictyostelium discoideum
Source: Reactome R-DDI-198765

Inferred computationally, by protein orthology, from the curated human pathway; names of forms and residue numbers follow that pathway's proteins.

Part of: Signaling by NTRK1 (TRKA)

Steps:

(1) ERK5 translocates to the nucleus
Inputs: p-T218,Y221-MAPK7 (erkA) [cytosol]
Outputs: p-T218,Y221-MAPK7 (erkA) [nucleoplasm]
Where:
  p-T218,Y221-MAPK7 (erkA): with O-phospho-L-threonine at 219, O4'-phospho-L-tyrosine at 221
Evidence (PubMed): 11544482
Leads on, in another pathway, to: ERK1/2/5 activate RSK1/2/3 (in ERK/MAPK targets)

Genes (1): erkA